Transport, Inner Membrane in Thiocystis violascens DSM 198
Subsystem of EMBL GEMs Thiocystis violascens DSM 198, a genome-scale metabolic model of Thiocystis violascens DSM 198. It holds 95 reactions and 32 genes.
The model file names no subsystems; reactions are grouped by the subsystem or pathway that their identifiers have in BiGG, VMH, KEGG or MetaCyc, so a group may be only a fragment of its pathway.

1. 2-Acyl-sn-glycero-3-phosphoethanolamine (n-C12:0) transporter via facilitated diffusion (periplasm)
   2-Acyl-sn-glycero-3-phosphoethanolamine (n-C12:0) [periplasm] => 2-Acyl-sn-glycero-3-phosphoethanolamine (n-C12:0) [cytosol]

2. 2-Acyl-sn-glycero-3-phosphoethanolamine (n-C14:0) transporter via facilitated diffusion (periplasm)
   2-Acyl-sn-glycero-3-phosphoethanolamine (n-C14:0) [periplasm] => 2-Acyl-sn-glycero-3-phosphoethanolamine (n-C14:0) [cytosol]

3. 2-Acyl-sn-glycero-3-phosphoethanolamine (n-C14:1) transporter via facilitated diffusion (periplasm)
   2-Acyl-sn-glycero-3-phosphoethanolamine (n-C14:1) [periplasm] => 2-Acyl-sn-glycero-3-phosphoethanolamine (n-C14:1) [cytosol]

4. 2-Acyl-sn-glycero-3-phosphoethanolamine (n-C16:1) transporter via facilitated diffusion (periplasm)
   2-Acyl-sn-glycero-3-phosphoethanolamine (n-C16:1) [periplasm] => 2-Acyl-sn-glycero-3-phosphoethanolamine (n-C16:1) [cytosol]

5. 2-Acyl-sn-glycero-3-phosphoethanolamine (n-C18:1) transporter via facilitated diffusion (periplasm)
   2-Acyl-sn-glycero-3-phosphoethanolamine (n-C18:1) [periplasm] => 2-Acyl-sn-glycero-3-phosphoethanolamine (n-C18:1) [cytosol]

6. 2-Acyl-sn-glycero-3-phosphoglycerol (n-C12:0) transporter via facilitated diffusion (periplasm)
   2-Acyl-sn-glycero-3-phosphoglycerol (n-C12:0) [periplasm] => 2-Acyl-sn-glycero-3-phosphoglycerol (n-C12:0) [cytosol]

7. 2-Acyl-sn-glycero-3-phosphoglycerol (n-C14:0) transporter via facilitated diffusion (periplasm)
   2-Acyl-sn-glycero-3-phosphoglycerol (n-C14:0) [periplasm] => 2-Acyl-sn-glycero-3-phosphoglycerol (n-C14:0) [cytosol]

8. 2-Acyl-sn-glycero-3-phosphoglycerol (n-C14:1) transporter via facilitated diffusion (periplasm)
   2-Acyl-sn-glycero-3-phosphoglycerol (n-C14:1) [periplasm] => 2-Acyl-sn-glycero-3-phosphoglycerol (n-C14:1) [cytosol]

9. 2-Acyl-sn-glycero-3-phosphoglycerol (n-C16:0) transporter via facilitated diffusion (periplasm)
   2-Acyl-sn-glycero-3-phosphoglycerol (n-C16:0) [periplasm] => 2-Acyl-sn-glycero-3-phosphoglycerol (n-C16:0) [cytosol]

10. 2-Acyl-sn-glycero-3-phosphoglycerol (n-C16:1) transporter via facilitated diffusion (periplasm)
   2-Acyl-sn-glycero-3-phosphoglycerol (n-C16:1) [periplasm] => 2-Acyl-sn-glycero-3-phosphoglycerol (n-C16:1) [cytosol]

11. 2-Acyl-sn-glycero-3-phosphoglycerol (n-C18:0) transporter via facilitated diffusion (periplasm)
   2-Acyl-sn-glycero-3-phosphoglycerol (n-C18:0) [periplasm] => 2-Acyl-sn-glycero-3-phosphoglycerol (n-C18:0) [cytosol]

12. 2-Acyl-sn-glycero-3-phosphoglycerol (n-C18:1) transporter via facilitated diffusion (periplasm)
   2-Acyl-sn-glycero-3-phosphoglycerol (n-C18:1) [periplasm] => 2-Acyl-sn-glycero-3-phosphoglycerol (n-C18:1) [cytosol]

13. 3OXOADPt LPAREN pp RPAREN
   H+ [periplasm] + 3-Oxoadipate [periplasm] <=> H+ [cytosol] + 3-Oxoadipate [cytosol]

14. 4 hydroxyphenylacetate transport in via proton symport periplasm
   H+ [periplasm] + 4-Hydroxyphenylacetate [periplasm] => H+ [cytosol] + 4-Hydroxyphenylacetate [cytosol]
   Genes: WP_014779689.1

15. Acetate reversible transport via proton symport (periplasm)
   Acetate [periplasm] + H+ [periplasm] <=> Acetate [cytosol] + H+ [cytosol]
   Genes: WP_014776824.1

16. Na+/Acetate symport (periplasm)
   Acetate [periplasm] + Sodium [periplasm] <=> Acetate [cytosol] + Sodium [cytosol]
   Genes: WP_014776824.1 or WP_014780043.1

17. D-alanyl-D-alanine (DalaDala) transport via ABC system (periplasm)
   ATP [cytosol] + H2O [cytosol] + D-Alanyl-D-alanine [periplasm] => ADP [cytosol] + D-Alanyl-D-alanine [cytosol] + H+ [cytosol] + Phosphate [cytosol]

18. Arginine/ornithine antiporter (periplasm)
   Ornithine [cytosol] + L-Arginine [periplasm] <=> L-Arginine [cytosol] + Ornithine [periplasm]
   Genes: WP_014777874.1

19. Arsenite transporter via sodium antiport (periplasm)
   Arsenite [cytosol] + Sodium [periplasm] => Sodium [cytosol] + Arsenite [periplasm]
   Genes: WP_014778104.1

20. Arsenite efflux via ATP hydrolysis (periplasm), EC 3.6.3.16
   Arsenite [cytosol] + ATP [cytosol] + H2O [cytosol] => ADP [cytosol] + H+ [cytosol] + Phosphate [cytosol] + Arsenite [periplasm]
   Genes: WP_014779907.1

21. L-aspartate transport in via proton symport (periplasm)
   L-Aspartate [periplasm] + H+ [periplasm] => L-Aspartate [cytosol] + H+ [cytosol]
   Genes: WP_014779752.1

22. Butyrate transport via proton symport, reversible (periplasm)
   Butyrate (n-C4:0) [periplasm] + H+ [periplasm] <=> Butyrate (n-C4:0) [cytosol] + H+ [cytosol]
   Genes: WP_014776824.1

23. Butyrate transport via sodium symport (periplasm)
   Butyrate (n-C4:0) [periplasm] + Sodium [periplasm] => Butyrate (n-C4:0) [cytosol] + Sodium [cytosol]
   Genes: WP_014776824.1

24. Catechol transport via diffusion   periplasm
   Catechol [periplasm] <=> Catechol [cytosol]

25. L-Cysteinylglycine (Cys-Gly) transport via ABC system (periplasm)
   ATP [cytosol] + H2O [cytosol] + Cys-Gly [periplasm] => ADP [cytosol] + Cys-Gly [cytosol] + H+ [cytosol] + Phosphate [cytosol]

26. CO2 transporter via diffusion (periplasm)
   CO2 [periplasm] <=> CO2 [cytosol]
   Genes: none (spontaneous)

27. D-alanine transport in via proton symport (periplasm)
   D-Alanine [periplasm] + H+ [periplasm] => D-Alanine [cytosol] + H+ [cytosol]

28. Ethanol reversible transport via diffusion (periplasm)
   Ethanol [periplasm] <=> Ethanol [cytosol]
   Genes: none (spontaneous)

29. Iron (II) transport via ABC system (GTP) (periplasm)
   GTP [cytosol] + H2O [cytosol] + Fe2+ [periplasm] => Fe2+ [cytosol] + GDP [cytosol] + H+ [cytosol] + Phosphate [cytosol]
   Genes: WP_014779003.1

30. Iron (III) transport via ABC system (GTP) (periplasm)
   GTP [cytosol] + H2O [cytosol] + Fe3+ [periplasm] => Fe3+ [cytosol] + GDP [cytosol] + H+ [cytosol] + Phosphate [cytosol]
   Genes: WP_014779003.1

31. Enterochelin transport2 via ABC system periplasm
   ATP [cytosol] + Enterochelin [cytosol] + H2O [cytosol] => ADP [cytosol] + H+ [cytosol] + Phosphate [cytosol] + Enterochelin [periplasm]
   Genes: WP_014778357.1

32. D-glucuronate transport via proton symport, reversible (periplasm)
   D-Glucuronate [periplasm] + H+ [periplasm] <=> D-Glucuronate [cytosol] + H+ [cytosol]

33. L-glutamate transport via proton symport, reversible (periplasm)
   L-Glutamate [periplasm] + H+ [periplasm] <=> L-Glutamate [cytosol] + H+ [cytosol]
   Genes: WP_014779752.1

34. Na+/glutamate symport (periplasm)
   L-Glutamate [periplasm] + Sodium [periplasm] => L-Glutamate [cytosol] + Sodium [cytosol]
   Genes: WP_014777884.1

35. Glycerol-3-phosphate : phosphate antiporter (periplasm)
   Phosphate [cytosol] + Glycerol 3-phosphate [periplasm] => Glycerol 3-phosphate [cytosol] + Phosphate [periplasm]

36. Glycolate transport via proton symport, reversible (periplasm)
   Glycolate [periplasm] + H+ [periplasm] <=> Glycolate [cytosol] + H+ [cytosol]

37. Glycolate transport via sodium symport (periplasm)
   Glycolate [periplasm] + Sodium [periplasm] => Glycolate [cytosol] + Sodium [cytosol]
   Genes: WP_014780043.1

38. Glycerol transport via channel (periplasm)
   Glycerol [cytosol] <=> Glycerol [periplasm]
   Genes: none (spontaneous)

39. Glutathione export via ABC system (cytoplasm to periplasm)
   ATP [cytosol] + Reduced glutathione [cytosol] + H2O [cytosol] => ADP [cytosol] + H+ [cytosol] + Phosphate [cytosol] + Reduced glutathione [periplasm]

40. H2O transport via diffusion (periplasm)
   H2O [periplasm] <=> H2O [cytosol]
   Genes: WP_014779047.1 (can also be spontaneous)

41. Hydrogen transport diffusion (periplasm)
   H2 [periplasm] <=> H2 [cytosol]
   Genes: none (spontaneous)

42. KDO(2)-lipid IV A transport via ABC system (periplasm)
   ATP [cytosol] + H2O [cytosol] + KDO(2)-lipid IV(A) [cytosol] => ADP [cytosol] + H+ [cytosol] + Phosphate [cytosol] + KDO(2)-lipid IV(A) [periplasm]
   Genes: WP_014776645.1 or WP_014780040.1

43. L-lysine transport out via proton antiport (cytoplasm to periplasm)
   L-Lysine [cytosol] + H+ [periplasm] => H+ [cytosol] + L-Lysine [periplasm]
   Genes: WP_014778127.1

44. Maltotetraose transport via ABC system (periplasm), EC 3.6.3
   ATP [cytosol] + H2O [cytosol] + Maltotetraose [periplasm] => ADP [cytosol] + H+ [cytosol] + Maltotetraose [cytosol] + Phosphate [cytosol]

45. Methanol reversible transport via diffusion (periplasm)
   Methanol [periplasm] <=> Methanol [cytosol]
   Genes: none (spontaneous)

46. Methanesulfonate transport via ABC system (periplasm)
   ATP [cytosol] + H2O [cytosol] + Methanesulfonate [periplasm] => ADP [cytosol] + H+ [cytosol] + Methanesulfonate [cytosol] + Phosphate [cytosol]

47. Ammonium transport out via K+ antiport (periplasm)
   Potassium [cytosol] + Ammonium [periplasm] => Ammonium [cytosol] + Potassium [periplasm]
   Genes: WP_014777678.1

48. Nitrate transport in via proton symport (periplasm)
   H+ [periplasm] + Nitrate [periplasm] => H+ [cytosol] + Nitrate [cytosol]
   Genes: WP_014779058.1

49. Oxalate:Formate antiporter (periplasm)
   Formate [cytosol] + Oxalate [periplasm] <=> Oxalate [cytosol] + Formate [periplasm]

50. Phosphatidate transport via ABC system (n-C12:0, periplasm)
   ATP [cytosol] + H2O [cytosol] + 1,2-didodecanoyl-sn-glycerol 3-phosphate [cytosol] => ADP [cytosol] + H+ [cytosol] + Phosphate [cytosol] + 1,2-didodecanoyl-sn-glycerol 3-phosphate [periplasm]
   Genes: WP_014776645.1 or WP_014780040.1

51. Phosphatidate transport via ABC system (n-C14:0, periplasm)
   ATP [cytosol] + H2O [cytosol] + 1,2-ditetradecanoyl-sn-glycerol 3-phosphate [cytosol] => ADP [cytosol] + H+ [cytosol] + Phosphate [cytosol] + 1,2-ditetradecanoyl-sn-glycerol 3-phosphate [periplasm]
   Genes: WP_014776645.1 or WP_014780040.1

52. Phosphatidate transport via ABC system (n-C14:1, periplasm)
   ATP [cytosol] + H2O [cytosol] + 1,2-ditetradec-7-enoyl-sn-glycerol 3-phosphate [cytosol] => ADP [cytosol] + H+ [cytosol] + Phosphate [cytosol] + 1,2-ditetradec-7-enoyl-sn-glycerol 3-phosphate [periplasm]
   Genes: WP_014776645.1 or WP_014780040.1

53. Phosphatidate transport via ABC system (n-C16:0, periplasm)
   ATP [cytosol] + H2O [cytosol] + 1,2-dihexadecanoyl-sn-glycerol 3-phosphate [cytosol] => ADP [cytosol] + H+ [cytosol] + Phosphate [cytosol] + 1,2-dihexadecanoyl-sn-glycerol 3-phosphate [periplasm]
   Genes: WP_014776645.1 or WP_014780040.1

54. Phosphatidate transport via ABC system (n-C16:1, periplasm)
   ATP [cytosol] + H2O [cytosol] + 1,2-dihexadec-9-enoyl-sn-glycerol 3-phosphate [cytosol] => ADP [cytosol] + H+ [cytosol] + Phosphate [cytosol] + 1,2-dihexadec-9-enoyl-sn-glycerol 3-phosphate [periplasm]
   Genes: WP_014776645.1 or WP_014780040.1

55. Phosphatidate transport via ABC system (n-C18:0, periplasm)
   ATP [cytosol] + H2O [cytosol] + 1,2-dioctadecanoyl-sn-glycerol 3-phosphate [cytosol] => ADP [cytosol] + H+ [cytosol] + Phosphate [cytosol] + 1,2-dioctadecanoyl-sn-glycerol 3-phosphate [periplasm]
   Genes: WP_014776645.1 or WP_014780040.1

56. Phosphatidate transport via ABC system (n-C18:1, periplasm)
   ATP [cytosol] + H2O [cytosol] + 1,2-dioctadec-11-enoyl-sn-glycerol 3-phosphate [cytosol] => ADP [cytosol] + H+ [cytosol] + Phosphate [cytosol] + 1,2-dioctadec-11-enoyl-sn-glycerol 3-phosphate [periplasm]
   Genes: WP_014776645.1 or WP_014780040.1

57. Phenylacetic acid transport via sodium symport MSF
   Sodium [periplasm] + Phenylacetic acid [periplasm] <=> Sodium [cytosol] + Phenylacetic acid [cytosol]

58. Phosphatidylethanolamine transport via ABC system (n-C12:0, periplasm)
   ATP [cytosol] + H2O [cytosol] + Phosphatidylethanolamine (didodecanoyl, n-C12:0) [cytosol] => ADP [cytosol] + H+ [cytosol] + Phosphate [cytosol] + Phosphatidylethanolamine (didodecanoyl, n-C12:0) [periplasm]
   Genes: WP_014776645.1 or WP_014780040.1

59. Phosphatidylethanolamine transport via ABC system (n-C14:0, periplasm)
   ATP [cytosol] + H2O [cytosol] + Phosphatidylethanolamine (ditetradecanoyl, n-C14:0) [cytosol] => ADP [cytosol] + H+ [cytosol] + Phosphate [cytosol] + Phosphatidylethanolamine (ditetradecanoyl, n-C14:0) [periplasm]
   Genes: WP_014776645.1 or WP_014780040.1

60. Phosphatidylethanolamine transport via ABC system (n-C14:1, periplasm)
   ATP [cytosol] + H2O [cytosol] + Phosphatidylethanolamine (ditetradec-7-enoyl, n-C14:1) [cytosol] => ADP [cytosol] + H+ [cytosol] + Phosphate [cytosol] + Phosphatidylethanolamine (ditetradec-7-enoyl, n-C14:1) [periplasm]
   Genes: WP_014776645.1 or WP_014780040.1

61. Phosphatidylethanolamine transport via ABC system (n-C16:0, periplasm)
   ATP [cytosol] + H2O [cytosol] + Phosphatidylethanolamine (dihexadecanoyl, n-C16:0) [cytosol] => ADP [cytosol] + H+ [cytosol] + Phosphate [cytosol] + Phosphatidylethanolamine (dihexadecanoyl, n-C16:0) [periplasm]
   Genes: WP_014776645.1 or WP_014780040.1

62. Phosphatidylethanolamine transport via ABC system (n-C16:1, periplasm)
   ATP [cytosol] + H2O [cytosol] + Phosphatidylethanolamine (dihexadec-9enoyl, n-C16:1) [cytosol] => ADP [cytosol] + H+ [cytosol] + Phosphate [cytosol] + Phosphatidylethanolamine (dihexadec-9enoyl, n-C16:1) [periplasm]
   Genes: WP_014776645.1 or WP_014780040.1

63. Phosphatidylethanolamine transport via ABC system (n-C18:0, periplasm)
   ATP [cytosol] + H2O [cytosol] + Phosphatidylethanolamine (dioctadecanoyl, n-C18:0) [cytosol] => ADP [cytosol] + H+ [cytosol] + Phosphate [cytosol] + Phosphatidylethanolamine (dioctadecanoyl, n-C18:0) [periplasm]
   Genes: WP_014776645.1 or WP_014780040.1

64. Phosphatidylethanolamine transport via ABC system (n-C18:1, periplasm)
   ATP [cytosol] + H2O [cytosol] + Phosphatidylethanolamine (dioctadec-11-enoyl, n-C18:1) [cytosol] => ADP [cytosol] + H+ [cytosol] + Phosphate [cytosol] + Phosphatidylethanolamine (dioctadec-11-enoyl, n-C18:1) [periplasm]
   Genes: WP_014776645.1 or WP_014780040.1

65. Phosphatidylglycerol transport via ABC system (n-C12:0, periplasm)
   ATP [cytosol] + H2O [cytosol] + Phosphatidylglycerol (didodecanoyl, n-C12:0) [cytosol] => ADP [cytosol] + H+ [cytosol] + Phosphate [cytosol] + Phosphatidylglycerol (didodecanoyl, n-C12:0) [periplasm]
   Genes: WP_014776645.1 or WP_014780040.1

66. Phosphatidylglycerol transport via ABC system (n-C14:0, periplasm)
   ATP [cytosol] + H2O [cytosol] + Phosphatidylglycerol (ditetradecanoyl, n-C14:0) [cytosol] => ADP [cytosol] + H+ [cytosol] + Phosphate [cytosol] + Phosphatidylglycerol (ditetradecanoyl, n-C14:0) [periplasm]
   Genes: WP_014776645.1 or WP_014780040.1

67. Phosphatidylglycerol transport via ABC system (n-C14:1, periplasm)
   ATP [cytosol] + H2O [cytosol] + Phosphatidylglycerol (ditetradec-7-enoyl, n-C14:1) [cytosol] => ADP [cytosol] + H+ [cytosol] + Phosphate [cytosol] + Phosphatidylglycerol (ditetradec-7-enoyl, n-C14:1) [periplasm]
   Genes: WP_014776645.1 or WP_014780040.1

68. Phosphatidylglycerol transport via ABC system (n-C16:0, periplasm)
   ATP [cytosol] + H2O [cytosol] + Phosphatidylglycerol (dihexadecanoyl, n-C16:0) [cytosol] => ADP [cytosol] + H+ [cytosol] + Phosphate [cytosol] + Phosphatidylglycerol (dihexadecanoyl, n-C16:0) [periplasm]
   Genes: WP_014776645.1 or WP_014780040.1

69. Phosphatidylglycerol transport via ABC system (n-C16:1, periplasm)
   ATP [cytosol] + H2O [cytosol] + Phosphatidylglycerol (dihexadec-9-enoyl, n-C16:1) [cytosol] => ADP [cytosol] + H+ [cytosol] + Phosphate [cytosol] + Phosphatidylglycerol (dihexadec-9-enoyl, n-C16:1) [periplasm]
   Genes: WP_014776645.1 or WP_014780040.1

70. Phosphatidylglycerol transport via ABC system (n-C18:0, periplasm)
   ATP [cytosol] + H2O [cytosol] + Phosphatidylglycerol (dioctadecanoyl, n-C18:0) [cytosol] => ADP [cytosol] + H+ [cytosol] + Phosphate [cytosol] + Phosphatidylglycerol (dioctadecanoyl, n-C18:0) [periplasm]
   Genes: WP_014776645.1 or WP_014780040.1

71. Phosphatidylglycerol transport via ABC system (n-C18:1, periplasm)
   ATP [cytosol] + H2O [cytosol] + Phosphatidylglycerol (dioctadec-11-enoyl, n-C18:1) [cytosol] => ADP [cytosol] + H+ [cytosol] + Phosphate [cytosol] + Phosphatidylglycerol (dioctadec-11-enoyl, n-C18:1) [periplasm]
   Genes: WP_014776645.1 or WP_014780040.1

72. Phosphatidylglycerophosphate transport via ABC system (n-C12:0, periplasm)
   ATP [cytosol] + H2O [cytosol] + Phosphatidylglycerophosphate (didodecanoyl, n-C12:0) [cytosol] => ADP [cytosol] + H+ [cytosol] + Phosphate [cytosol] + Phosphatidylglycerophosphate (didodecanoyl, n-C12:0) [periplasm]
   Genes: WP_014776645.1 or WP_014780040.1

73. Phosphatidylglycerophosphate transport via ABC system (n-C14:0, periplasm)
   ATP [cytosol] + H2O [cytosol] + Phosphatidylglycerophosphate (ditetradecanoyl, n-C14:0) [cytosol] => ADP [cytosol] + H+ [cytosol] + Phosphate [cytosol] + Phosphatidylglycerophosphate (ditetradecanoyl, n-C14:0) [periplasm]
   Genes: WP_014776645.1 or WP_014780040.1

74. Phosphatidylglycerophosphate transport via ABC system (n-C14:1, periplasm)
   ATP [cytosol] + H2O [cytosol] + Phosphatidylglycerophosphate (ditetradec-7-enoyl, n-C14:1) [cytosol] => ADP [cytosol] + H+ [cytosol] + Phosphate [cytosol] + Phosphatidylglycerophosphate (ditetradec-7-enoyl, n-C14:1) [periplasm]
   Genes: WP_014776645.1 or WP_014780040.1

75. Phosphatidylglycerophosphate transport via ABC system (n-C16:0, periplasm)
   ATP [cytosol] + H2O [cytosol] + Phosphatidylglycerophosphate (dihexadecanoyl, n-C16:0) [cytosol] => ADP [cytosol] + H+ [cytosol] + Phosphate [cytosol] + Phosphatidylglycerophosphate (dihexadecanoyl, n-C16:0) [periplasm]
   Genes: WP_014776645.1 or WP_014780040.1

76. Phosphatidylglycerophosphate transport via ABC system (n-C16:1, periplasm)
   ATP [cytosol] + H2O [cytosol] + Phosphatidylglycerophosphate (dihexadec-9-enoyl, n-C16:1) [cytosol] => ADP [cytosol] + H+ [cytosol] + Phosphate [cytosol] + Phosphatidylglycerophosphate (dihexadec-9-enoyl, n-C16:1) [periplasm]
   Genes: WP_014776645.1 or WP_014780040.1

77. Phosphatidylglycerophosphate transport via ABC system (n-C18:0, periplasm)
   ATP [cytosol] + H2O [cytosol] + Phosphatidylglycerophosphate (dioctadecanoyl, n-C18:0) [cytosol] => ADP [cytosol] + H+ [cytosol] + Phosphate [cytosol] + Phosphatidylglycerophosphate (dioctadecanoyl, n-C18:0) [periplasm]
   Genes: WP_014776645.1 or WP_014780040.1

78. Phosphatidylglycerophosphate transport via ABC system (n-C18:1, periplasm)
   ATP [cytosol] + H2O [cytosol] + Phosphatidylglycerophosphate (dioctadec-11-enoyl, n-C18:1) [cytosol] => ADP [cytosol] + H+ [cytosol] + Phosphate [cytosol] + Phosphatidylglycerophosphate (dioctadec-11-enoyl, n-C18:1) [periplasm]
   Genes: WP_014776645.1 or WP_014780040.1

79. Protoheme transport via ABC system (periplasm), EC 3.6.3.41
   ATP [cytosol] + H2O [cytosol] + Protoheme [cytosol] => ADP [cytosol] + H+ [cytosol] + Phosphate [cytosol] + Protoheme [periplasm]
   Genes: (WP_014779354.1 and WP_014779357.1 and WP_014779358.1) or (WP_014779416.1 and WP_014779417.1 and WP_014780074.1)

80. Inorganic diphosphatase (one proton translocation) (periplasm), EC 3.6.1.1
   H2O [cytosol] + Diphosphate [cytosol] => 2 Phosphate [cytosol] + H+ [periplasm]
   Genes: WP_014778256.1

81. H+/Propionate symporter (periplasm)
   H+ [periplasm] + Propionate (n-C3:0) [periplasm] => H+ [cytosol] + Propionate (n-C3:0) [cytosol]
   Genes: WP_014776824.1

82. Na+/Propionate symporter (periplasm)
   Sodium [periplasm] + Propionate (n-C3:0) [periplasm] => Sodium [cytosol] + Propionate (n-C3:0) [cytosol]
   Genes: WP_014776824.1

83. 3-phenylpropionate transport via proton symport, reversible (periplasm)
   H+ [periplasm] + Phenylpropanoate [periplasm] <=> H+ [cytosol] + Phenylpropanoate [cytosol]
   Genes: WP_014778185.1

84. L-Prolinylglycine (Pro-Gly) transport via ABC system (periplasm)
   ATP [cytosol] + H2O [cytosol] + L-Prolinylglycine [periplasm] => ADP [cytosol] + H+ [cytosol] + Phosphate [cytosol] + L-Prolinylglycine [cytosol]

85. Putrescine transport via ABC system (periplasm), EC 3.6.3.31
   ATP [cytosol] + H2O [cytosol] + Putrescine [periplasm] => ADP [cytosol] + H+ [cytosol] + Phosphate [cytosol] + Putrescine [cytosol]
   Genes: WP_014779463.1 and WP_014779465.1 and WP_014779466.1 and WP_041447048.1

86. Pyruvate reversible transport via proton symport (periplasm)
   H+ [periplasm] + Pyruvate [periplasm] <=> H+ [cytosol] + Pyruvate [cytosol]
   Genes: WP_014776824.1

87. Pyruvate transport via sodium symport
   Sodium [periplasm] + Pyruvate [periplasm] => Sodium [cytosol] + Pyruvate [cytosol]
   Genes: WP_014776824.1

88. D Tartrate facilitated transport periplasm
   D-tartrate [periplasm] <=> D-tartrate [cytosol]

89. UHBZ1t LPAREN pp RPAREN
   H+ [periplasm] + 4-Hydroxybenzoate [periplasm] <=> 4-Hydroxybenzoate [cytosol] + H+ [cytosol]

90. Arsenate reversible transport via symport (periplasm)
   H+ [periplasm] + Arsenate [periplasm] <=> Arsenate [cytosol] + H+ [cytosol]

91. Arsenate transporter via sodium antiport (periplasm)
   Arsenate [cytosol] + Sodium [periplasm] => Sodium [cytosol] + Arsenate [periplasm]
   Genes: WP_014778104.1

92. D-arabinose transport via proton symport (periplasm)
   H+ [periplasm] + D Arabinose [periplasm] => H+ [cytosol] + D Arabinose [cytosol]
   Genes: WP_014777525.1

93. D-arabinose transport via proton antiport (periplasm)
   H+ [periplasm] + D Arabinose [cytosol] => H+ [cytosol] + D Arabinose [periplasm]

94. Indole transport via proton symport, irreversible (periplasm)
   H+ [cytosol] + Indole [cytosol] => H+ [periplasm] + Indole [periplasm]
   Genes: WP_014779154.1 or (WP_014779153.1 and WP_014779154.1) or (WP_014779153.1 and WP_014779154.1 and WP_041447440.1)

95. Indole transport via proton symport, reversible (periplasm)
   H+ [periplasm] + Indole [periplasm] <=> H+ [cytosol] + Indole [cytosol]

Genes: WP_014779689.1, WP_014776824.1, WP_014780043.1, WP_014777874.1, WP_014778104.1, WP_014779907.1, WP_014779752.1, WP_014777525.1, WP_014779003.1, WP_014778357.1, WP_014777884.1, WP_014779047.1, WP_014779154.1, WP_014779153.1, WP_041447440.1, WP_014776645.1, WP_014780040.1, WP_014778127.1, WP_014777678.1, WP_014779058.1, WP_014779354.1, WP_014779357.1, WP_014779358.1, WP_014779416.1, WP_014779417.1, WP_014780074.1, WP_014778256.1, WP_014778185.1, WP_014779463.1, WP_014779465.1, WP_014779466.1, WP_041447048.1